Pathway: Phosphotransferase system (PTS) - Caldicellulosiruptor owensensis
KEGG pathway cow02060
Organism: Caldicellulosiruptor owensensis (Prokaryotes > Bacteria > other Bacillota > Caldicellulosiruptor)
Derived from the reference map by orthology, which does not show that the pathway is active here.
Class: Environmental Information Processing > Membrane transport

The phosphoenolpyruvate (PEP)-dependent phosphotransferase system (PTS) is a major mechanism used by bacteria for uptake of carbohydrates, particularly hexoses, hexitols, and disaccharides, where the source of energy is from PEP. The PTS consists of two general components, enzyme I (EI) and histidine phosphocarrier protein (HPr), and of membrane-bound sugar specific permeases (enzymes II). Each enzyme II (EII) complex consists of one or two hydrophobic integral membrane domains (domains C and D) and two hydrophilic domains (domains A and B). EII complexes may exist as distinct proteins or as a single multidomain protein. The PTS catalyzes the uptake of carbohydrates and their conversion into their respective phosphoesters during transport. There are four successive phosphoryl transfers in the PTS. Initial autophosphorylation of EI, using PEP as a substrate, is followed by transfer of the phosphoryl group from EI to HPr. EIIA catalyzes the self-phosphoryl transfer from HPr after which the phosphoryl group is transferred to histidine or cysteine residues of EIIB. The sugar is transported through the membrane-bound EIIC and is phosphorylated by the appropriate sugar-specific EIIB.

## Interactions and regulation
  Calow_0087 [ptsI] activates Calow_0086 [ptsH]/Calow_0215 [ptsH]/Calow_1072 [ptsH] by phosphorylation.
  Calow_0086 [ptsH]/Calow_0215 [ptsH]/Calow_1072 [ptsH] activates Calow_0085 [fruA] by phosphorylation.
  Calow_0083 [fruK] is linked to D-Fructose 1,6-bisphosphate (relation type not given).
  Nitrogen is linked to Calow_0084 [ptsN] (relation type not given).

## Genes
  Calow_0087: phosphoenolpyruvate-protein phosphotransferase [K08483; EC 2.7.3.9]
  Calow_0086: Phosphotransferase system, phosphocarrier protein HPr [K02784]
  Calow_0215: Phosphotransferase system, phosphocarrier protein HPr [K02784]
  Calow_1072: hypothetical protein [K02784]
  Calow_0085: PTS system, fructose subfamily, IIC subunit [K02770; EC 2.7.1.202]
  Calow_0083: 1-phosphofructokinase [K00882; EC 2.7.1.56]
  Calow_0084: putative PTS IIA-like nitrogen-regulatory protein PtsN [K02806; EC 2.7.1.-]
